Organism: Trichoderma parareesei. Proteins placed by automatic annotation (unreviewed entries).

Sub-pathway: L-alanine and anthranilate from L-kynurenine
Step 1 of 1: kynureninase (EC 3.7.1.3). Genes: BNA5 (A9Z42_0062410, A0A2H2ZLK9)
  3-hydroxy-L-kynurenine + H2O = 3-hydroxyanthranilate + L-alanine + H(+) [RHEA:25143]
  L-kynurenine + H2O = anthranilate + L-alanine + H(+) [RHEA:16813]

Pathway: L-kynurenine degradation (amino-acid degradation) in Trichoderma parareesei.
